Organism: Eucalyptus grandis
Source: MapMan bin assignment (PLAZA 5.0)

Genes assigned to this bin (1):
- LOC104415550 (protein YIPF1 homolog)

MapMan bin: Vesicle trafficking > exocytic trafficking > secretory vesicle trafficking > ECHIDNA-YIP trafficking complex > component YIP5
Identifier: 22.5.3.2.3
Parent bin: Vesicle trafficking > exocytic trafficking > secretory vesicle trafficking > ECHIDNA-YIP trafficking complex
